Organism: Galdieria sulphuraria
Source: MapMan bin assignment (Mercator4 X4, Ensembl Plants 39)

Genes assigned to this bin (1):
- Gasu_16100 (glutamate decarboxylase)

MapMan bin: Amino acid metabolism > biosynthesis > glutamate family > glutamate-derived amino acids > gamma-aminobutyrate (GABA) > glutamate decarboxylase
Identifier: 4.1.1.1.3.1
Parent bin: Amino acid metabolism > biosynthesis > glutamate family > glutamate-derived amino acids > gamma-aminobutyrate (GABA)
